Na+-translocating Fd:NADH oxidoreductase in Melioribacter roseus P3M-2

Genome GCF_000279145.1 (Other_Bacteria); 6 of 6 orthologous groups present.

- RnfA, Na+-translocating ferredoxin:NAD+ oxidoreductase RNF, RnfA subunit (COG4657; EC 7.2.1.2): MROS_RS07625 (WP_014856149.1, 190 aa)
  2 reduced [2Fe-2S]-[ferredoxin] + Na(+)(in) + NAD(+) + H(+) = 2 oxidized [2Fe-2S]-[ferredoxin] + Na(+)(out) + NADH
- RnfB, Na+-translocating ferredoxin:NAD+ oxidoreductase RNF, RnfB subunit (COG2878; EC 7.2.1.2): MROS_RS07615 (WP_014856147.1, 274 aa), MROS_RS12760 (WP_014857143.1, 660 aa)
  2 reduced [2Fe-2S]-[ferredoxin] + Na(+)(in) + NAD(+) + H(+) = 2 oxidized [2Fe-2S]-[ferredoxin] + Na(+)(out) + NADH
- RnfC, Na+-translocating ferredoxin:NAD+ oxidoreductase  RNF, RnfC subunit (COG4656; EC 7.2.1.2): MROS_RS07645 (WP_014856153.1, 439 aa), MROS_RS12715 (WP_014857134.1, 295 aa), MROS_RS16145 (WP_014857133.1, 122 aa)
  2 reduced [2Fe-2S]-[ferredoxin] + Na(+)(in) + NAD(+) + H(+) = 2 oxidized [2Fe-2S]-[ferredoxin] + Na(+)(out) + NADH
- RnfD, Na+-translocating ferredoxin:NAD+ oxidoreductase  RNF, RnfD subunit (COG4658; EC 7.2.1.2): MROS_RS07640 (WP_014856152.1, 324 aa)
  2 reduced [2Fe-2S]-[ferredoxin] + Na(+)(in) + NAD(+) + H(+) = 2 oxidized [2Fe-2S]-[ferredoxin] + Na(+)(out) + NADH
- RnfE, Na+-translocating ferredoxin:NAD+ oxidoreductase  RNF, RnfE subunit (COG4660; EC 7.2.1.2): MROS_RS07630 (WP_014856150.1, 224 aa)
  2 reduced [2Fe-2S]-[ferredoxin] + Na(+)(in) + NAD(+) + H(+) = 2 oxidized [2Fe-2S]-[ferredoxin] + Na(+)(out) + NADH
- RnfG, Na+-translocating ferredoxin:NAD+ oxidoreductase RNF, RnfG subunit (COG4659; EC 7.2.1.2): MROS_RS07635 (WP_014856151.1, 187 aa), MROS_RS15170 (WP_014856608.1, 175 aa)
  2 reduced [2Fe-2S]-[ferredoxin] + Na(+)(in) + NAD(+) + H(+) = 2 oxidized [2Fe-2S]-[ferredoxin] + Na(+)(out) + NADH
